# Lysine biosynthesis - Xanthomonas citri subsp. citri 306
KEGG pathway xct00300
Organism: Xanthomonas citri subsp. citri 306 (Prokaryotes > Bacteria > other Gammaproteobacteria > Xanthomonas)
Genes are placed on KEGG's reference pathway by orthology. The organism may not use every step.
Class: Metabolism > Amino acid metabolism

[Lysine biosynthesis, succinyl-DAP pathway, aspartate => lysine (module M00016, complete in this genome)]
(1) L-Aspartate => 4-Phospho-L-aspartate. ATP + L-Aspartate <=> ADP + 4-Phospho-L-aspartate (R00480, EC 2.7.2.4). Catalysed by bifunctional aspartokinase / homoserine dehydrogenase 1: J151_01976; bifunctional diaminopimelate decarboxylase / aspartate kinase: J151_03096.
(2) 4-Phospho-L-aspartate => L-Aspartate 4-semialdehyde. L-Aspartate 4-semialdehyde + Orthophosphate + NADP+ <=> 4-Phospho-L-aspartate + NADPH + H+ (R02291, EC 1.2.1.11). Catalysed by aspartate-semialdehyde dehydrogenase: J151_02905.
(3) L-Aspartate 4-semialdehyde => (2S,4S)-4-Hydroxy-2,3,4,5-tetrahydrodipicolinate. L-Aspartate 4-semialdehyde + Pyruvate <=> (2S,4S)-4-Hydroxy-2,3,4,5-tetrahydrodipicolinate + H2O (R10147, EC 4.3.3.7). Catalysed by 4-hydroxy-tetrahydrodipicolinate synthase: J151_01914.
(4) (2S,4S)-4-Hydroxy-2,3,4,5-tetrahydrodipicolinate => 2,3,4,5-Tetrahydrodipicolinate. 2,3,4,5-Tetrahydrodipicolinate + NAD+ + H2O <=> (2S,4S)-4-Hydroxy-2,3,4,5-tetrahydrodipicolinate + NADH + H+ (R04198, EC 1.17.1.8). Catalysed by 4-hydroxy-tetrahydrodipicolinate reductase: J151_02016. Alternatively: 2,3,4,5-Tetrahydrodipicolinate + NADP+ + H2O <=> (2S,4S)-4-Hydroxy-2,3,4,5-tetrahydrodipicolinate + NADPH + H+ (R04199, EC 1.17.1.8). Catalysed by 4-hydroxy-tetrahydrodipicolinate reductase: J151_02016.
(5) 2,3,4,5-Tetrahydrodipicolinate => N-Succinyl-2-L-amino-6-oxoheptanedioate. Succinyl-CoA + 2,3,4,5-Tetrahydrodipicolinate + H2O <=> CoA + N-Succinyl-2-L-amino-6-oxoheptanedioate (R04365, EC 2.3.1.117). Catalysed by 2,3,4,5-tetrahydropyridine-2,6-dicarboxylate N-succinyltransferase: J151_01577.
(6) N-Succinyl-2-L-amino-6-oxoheptanedioate <=> N-Succinyl-LL-2,6-diaminoheptanedioate. N-Succinyl-LL-2,6-diaminoheptanedioate + 2-Oxoglutarate <=> N-Succinyl-2-L-amino-6-oxoheptanedioate + L-Glutamate (R04475, EC 2.6.1.17). Catalysed by acetylornithine/N-succinyldiaminopimelate aminotransferase: J151_03613.
(7) N-Succinyl-LL-2,6-diaminoheptanedioate => LL-2,6-Diaminoheptanedioate. N-Succinyl-LL-2,6-diaminoheptanedioate + H2O <=> Succinate + LL-2,6-Diaminoheptanedioate (R02734, EC 3.5.1.18). Catalysed by succinyl-diaminopimelate desuccinylase: J151_01579.
(8) LL-2,6-Diaminoheptanedioate <=> meso-2,6-Diaminoheptanedioate (R02735, EC 5.1.1.7). Catalysed by diaminopimelate epimerase: J151_00755.
(9) meso-2,6-Diaminoheptanedioate => L-Lysine. meso-2,6-Diaminoheptanedioate <=> L-Lysine + CO2 (R00451, EC 4.1.1.20). Catalysed by bifunctional diaminopimelate decarboxylase / aspartate kinase: J151_03096.

[Further reactions]
2-Oxoadipate <=> L-2-Aminoadipate. L-2-Aminoadipate + 2-Oxoglutarate <=> 2-Oxoadipate + L-Glutamate (R01939, EC 2.6.1.39). Catalysed by 2-aminoadipate transaminase: J151_02014.
meso-2,6-Diaminoheptanedioate => UDP-N-acetylmuramoyl-L-alanyl-gamma-D-glutamyl-meso-2,6-diaminopimelate. ATP + UDP-N-acetylmuramoyl-L-alanyl-D-glutamate + meso-2,6-Diaminoheptanedioate <=> ADP + Orthophosphate + UDP-N-acetylmuramoyl-L-alanyl-gamma-D-glutamyl-meso-2,6-diaminopimelate (R02788, EC 6.3.2.13). Catalysed by UDP-N-acetylmuramoyl-L-alanyl-D-glutamate--2,6-diaminopimelate ligase: J151_00900.
UDP-N-acetylmuramoyl-L-alanyl-gamma-D-glutamyl-meso-2,6-diaminopimelate => UDP-N-acetylmuramoyl-L-alanyl-D-glutamyl-6-carboxy-L-lysyl-D-alanyl-D-alanine. ATP + UDP-N-acetylmuramoyl-L-alanyl-gamma-D-glutamyl-meso-2,6-diaminopimelate + D-Alanyl-D-alanine <=> ADP + Orthophosphate + UDP-N-acetylmuramoyl-L-alanyl-D-glutamyl-6-carboxy-L-lysyl-D-alanyl-D-alanine (R04617, EC 6.3.2.10). Catalysed by UDP-N-acetylmuramoyl-tripeptide--D-alanyl-D-alanine ligase: J151_00901.
L-Homoserine <=> L-Aspartate 4-semialdehyde. L-Homoserine + NAD+ <=> L-Aspartate 4-semialdehyde + NADH + H+ (R01773, EC 1.1.1.3). Catalysed by homoserine dehydrogenase: J151_03224; bifunctional aspartokinase / homoserine dehydrogenase 1: J151_01976.
L-Homoserine <=> L-Aspartate 4-semialdehyde. L-Homoserine + NADP+ <=> L-Aspartate 4-semialdehyde + NADPH + H+ (R01775, EC 1.1.1.3). Catalysed by homoserine dehydrogenase: J151_03224; bifunctional aspartokinase / homoserine dehydrogenase 1: J151_01976.

[Other genes on the map]
J151_03363: diaminopimelate decarboxylase [K28705; EC 4.1.1.-]

[Modules complete in this genome]
Lysine biosynthesis, succinyl-DAP pathway, aspartate => lysine (M00016)
